Reactions with no subsystem in Kiloniella spongiae MEBiC09566
Subsystem of EMBL GEMs Kiloniella spongiae MEBiC09566, a genome-scale metabolic model of Kiloniella spongiae MEBiC09566. It holds 19 reactions and 14 genes.

1. Alcohol dehydrogenase (propanol) (ALCD3), EC 1.1.1.202
   NAD+ + 1-Propanol <-> H+ + NADH + Propanal  (cytosol)
   Genes: WP_047763810.1

2. 3 hydroxyacyl CoA dehydratase  3 hydroxydodecanoyl CoA (ECOAH5_2)
   (S)-3-Hydroxydodecanoyl-CoA <-> H2O + Trans Dodec 2 enoyl CoA  (cytosol)
   Genes: WP_047765928.1

3. Glutaredoxin reductase (GRXR), EC 1.8.4.2
   Glutaredoxin (oxidized) + 2 Reduced glutathione -> Glutaredoxin (reduced) + Oxidized glutathione  (cytosol)
   Genes: WP_047765531.1 or WP_047765691.1

4. SCYSSL (SCYSSL_1)
   2 Reduced glutathione + S-Sulfo-L-cysteine <-> L-Cysteine + Oxidized glutathione + H+ + Sulfite  (cytosol)

5. Cysteine lyase (nadph) (CYSLY3)
   L-Cysteine + H+ + NADPH -> L-Alanine + Hydrogen sulfide + NADP+  (cytosol)
   Genes: WP_047765280.1

6. Biomass reaction (Growth)
   0.000215957 10-Formyltetrahydrofolate + 0.497466 L-Alanine + 0.000215957 S-Adenosyl-L-methionine + 0.286451 L-Arginine + 0.233442 L-Asparagine + 0.233442 L-Aspartate + 52.4155 ATP + 0.00504062 Calcium + 0.00504062 Chloride + 0.000557809 CoA + 9.68419e-05 Co2+ + 0.129292 CTP + 0.000686609 Cu2+ + 0.0886878 L-Cysteine + 0.0253397 DATP + 0.0261638 DCTP + 0.0261638 DGTP + 0.0253397 DTTP + 0.000215957 FAD + 0.00650293 Fe2+ + 0.00756142 Fe3+ + 0.254849 L-Glutamine + 0.254849 L-Glutamate + 0.59329 Glycine + 0.208303 GTP + 47.0666 H2O + 0.0917461 L-Histidine + 0.281354 L-Isoleucine + 0.189029 Potassium + 0.436303 L-Leucine + 0.332324 L-Lysine + 0.148832 L-Methionine + 0.00840103 Magnesium + 0.000215957 5,10-Methylenetetrahydrofolate + 0.000669178 Mn2+ + 9.68419e-05 Menaquinol 8 + 0.00177318 NAD+ + 0.000432883 NADP+ + 0.179414 L-Phenylalanine + 0.214074 L-Proline + 0.000215957 Pyridoxal 5'-phosphate + 0.000215957 Riboflavin + 0.208977 L-Serine + 0.004201 Sulfate + 0.000215957 5,6,7,8-Tetrahydrofolate + 0.000215957 Thiamine diphosphate + 0.245675 L-Threonine + 0.0550478 L-Tryptophan + 0.133541 L-Tyrosine + 0.0968419 Undecaprenyl-diphospho-N-acetylmuramoyl-(N-acetylglucosamine)-L-ala-D-glu-meso-2,6-diaminopimeloyl-D-ala-D-ala + 0.139553 UTP + 0.409798 L-Valine + 0.000330231 Zinc -> 52.2462 ADP + 52.2462 H+ + 52.242 Phosphate + 0.749462 Diphosphate  (cytosol)

7. 3 hydroxyacyl CoA dehydrogenase  acetoacetyl CoA (HACD1_2)
   Acetoacetyl-CoA + H+ + NADH <-> NAD+ + S 3 Hydroxybutyryl CoA  (cytosol)
   Genes: WP_047762492.1 or WP_047764390.1

8. 3 hydroxyacyl CoA dehydratase  3 hydroxybutanoyl CoA (ECOAH1_2)
   S 3 Hydroxybutyryl CoA <-> Crotonoyl-CoA + H2O  (cytosol)
   Genes: WP_047765928.1

9. Acetohydroxy acid isomeroreductase (KARA1i), EC 1.1.1.86
   (S)-2-Acetolactate + H+ + NADPH -> (R)-2,3-Dihydroxy-3-methylbutanoate + NADP+  (cytosol)
   Genes: WP_047762177.1

10. 3-ketoacyl-CoA thiolase (KAT2), EC 2.3.1.9
   3-Oxohexanoyl-CoA + CoA -> Acetyl-CoA + Butanoyl-CoA  (cytosol)
   Genes: WP_047763743.1 or WP_047764389.1

11. Hydroxymethylglutaryl CoA synthase (ir) (HMGCOASi), EC 2.3.3.10
   Acetoacetyl-CoA + Acetyl-CoA + H2O -> CoA + H+ + Hydroxymethylglutaryl CoA  (cytosol)

12. 3-ketoacyl-CoA thiolase (KAT3), EC 2.3.1.9
   3-Oxooctanoyl-CoA + CoA -> Acetyl-CoA + Hexanoyl-CoA (n-C6:0CoA)  (cytosol)
   Genes: WP_047764389.1

13. 3-ketoacyl-CoA thiolase (KAT4), EC 2.3.1.9
   3-Oxodecanoyl-CoA + CoA -> Acetyl-CoA + Octanoyl-CoA (n-C8:0CoA)  (cytosol)
   Genes: WP_047764389.1

14. 3-ketoacyl-CoA thiolase (KAT5), EC 2.3.1.9
   3-Oxododecanoyl-CoA + CoA -> Acetyl-CoA + Decanoyl-CoA (n-C10:0CoA)  (cytosol)
   Genes: WP_047764389.1

15. 3-ketoacyl-CoA thiolase (KAT6), EC 2.3.1.9
   3-Oxotetradecanoyl-CoA + CoA -> Acetyl-CoA + Dodecanoyl-CoA (n-C12:0CoA)  (cytosol)
   Genes: WP_047764389.1

16. 3-ketoacyl-CoA thiolase (KAT7), EC 2.3.1.9
   3-Oxohexadecanoyl-CoA + CoA -> Acetyl-CoA + Tetradecanoyl-CoA (n-C14:0CoA)  (cytosol)
   Genes: WP_047764389.1

17. Phosphoglycerate kinase (PGK_1)
   3-Phospho-D-glyceroyl phosphate + ADP <-> 3-Phospho-D-glycerate + ATP  (cytosol)
   Genes: WP_047765008.1

18. Phosphoglycerate mutase (PGM_1), EC 5.4.2.12
   3-Phospho-D-glycerate <-> D-Glycerate 2-phosphate  (cytosol)
   Genes: WP_047762979.1 or WP_047764945.1

19. Succinyldiaminopimelate transaminase (SDPTAi), EC 2.6.1.17
   L-Glutamate + N-Succinyl-2-L-amino-6-oxoheptanedioate -> 2-Oxoglutarate + N-Succinyl-LL-2,6-diaminoheptanedioate  (cytosol)
   Genes: WP_053005852.1